EMBL GEMs Bacillus aurantiacus DSM 18675: NAD Metabolism
Organism: Bacillus aurantiacus DSM 18675
4 reactions and 3 genes.
The model file names no subsystems; reactions are grouped by the subsystem or pathway that their identifiers have in BiGG, VMH, KEGG or MetaCyc, so a group may be only a fragment of its pathway.

1. Nicotinamide ribonucleotide phosphohydrolase, EC 3.1.3.5
   H2O + NMN -> Phosphate + N Ribosylnicotinamide C11H15N2O5  (cytosol)
   Genes: WP_051314598.1

2. Purine nucleoside phosphorylase, EC 2.4.2.1
   Phosphate + N Ribosylnicotinamide C11H15N2O5 <-> H+ + Nicotinamide + Alpha-D-Ribose 1-phosphate  (cytosol)
   Genes: WP_026689151.1 or WP_035186196.1

3. Nicotinate D-ribonucleotide synthase (ATP), EC 2.7.1.173
   ATP + Nicotinate D-ribonucleoside -> ADP + H+ + Nicotinate D-ribonucleotide  (cytosol)
   Genes: WP_051314598.1

4. 5'-nucleotidase, EC 3.1.3.5
   H2O + Nicotinate D-ribonucleotide -> Phosphate + Nicotinate D-ribonucleoside  (cytosol)
   Genes: WP_051314598.1